# Solute transport > channels > MIP family > plasma membrane intrinsic protein (PIP)

Organism: Ananas comosus
Source: MapMan bin assignment (PLAZA 5.0)

Genes assigned to this bin (8):
Aco009320, LOC109703497, LOC109707937, LOC109708083, LOC109708149, LOC109713056, LOC109713634, LOC109715516

Identifier: 24.3.1.2
Parent bin: Solute transport > channels > MIP family
